A KEGG organism pathway
Organism: Cavia porcellus (domestic guinea pig) (Eukaryotes > Animals > Mammals > Rodents)
The steps and any description are KEGG's general ones. This genome's genes are matched to them by orthology.

Interactions and regulation (reference wiring, genes placed by orthology):
- Key: -> activation, -| inhibition, => induced expression, =| repressed expression, --- binding, -+- dissociation, ..> indirect effect, -/- lost interaction, ... state change.
- Ret/Ccdc6/Ncoa4 ..> Hras/Kras/Nras
- Hras/Kras/Nras -> Braf
- Braf -> Map2k1/Map2k2 (phosphorylation)
- Map2k1/Map2k2 -> Mapk1/Mapk3 (phosphorylation)
- Ntrk1 group (Ntrk1, Tpm3, Tpr, Tfg) ..> Hras/Kras/Nras
- Pparg/Pax8 --- Rxra/Rxrb/Rxrg
- Tp53 -/- Cdkn1a; Gadd45a/Gadd45b; Bax; Bak1; Ddb2; Polk
- Ctnnb1 -+- Cdh1
- Ctnnb1 -> Tcf7 group (Tcf7, Tcf7l1, Tcf7l2, Lef1)
- Tcf7 group => Myc; Ccnd1

Genes:
- Ctnnb1 (100732604): catenin beta-1 [K02105]
- Bax (100730890): apoptosis regulator BAX isoform X1 [K02159]
- Tcf7 (100712802): transcription factor 7 [K02620]
- Hras (100735038): GTPase HRas isoform X1 [K02833]
- Ntrk1 (100725325): high affinity nerve growth factor receptor [K03176; EC 2.7.10.1]
- Polk (100726233): DNA polymerase kappa [K03511; EC 2.7.7.7]
- Braf (100717765): LOW QUALITY PROTEIN: serine/threonine-protein kinase B-raf [K04365; EC 2.7.11.1]
- Map2k1 (100712888): dual specificity mitogen-activated protein kinase kinase 1 isoform X2 [K04368; EC 2.7.12.2]
- Map2k2 (100728923): dual specificity mitogen-activated protein kinase kinase 2 [K04369; EC 2.7.12.2]
- Mapk1 (100715180): mitogen-activated protein kinase 1 [K04371; EC 2.7.11.24]
- Mapk3 (100725692): mitogen-activated protein kinase 3 [K04371; EC 2.7.11.24]
- Myc (100724557): myc proto-oncogene protein isoform X2 [K04377]
- Gadd45a (100719739): growth arrest and DNA damage-inducible protein GADD45 alpha [K04402]
- Gadd45b (100730773): growth arrest and DNA damage-inducible protein GADD45 beta [K04402]
- Tp53 (100379269): cellular tumor antigen p53 [K04451]
- Tcf7l1 (100731379): transcription factor 7-like 1 [K04490]
- Tcf7l2 (100715721): transcription factor 7-like 2 isoform X1 [K04491]
- Lef1 (100716066): lymphoid enhancer-binding factor 1 isoform X2 [K04492]
- Ccnd1 (100729808): G1/S-specific cyclin-D1 [K04503]
- Ret (100733392): proto-oncogene tyrosine-protein kinase receptor Ret [K05126; EC 2.7.10.1]
- Cdh1 (100726210): cadherin-1 [K05689]
- Cdkn1a (100720449): cyclin-dependent kinase inhibitor 1 [K06625]
- Kras (100716262): GTPase KRas isoform X3 [K07827]
- Nras (100135584): GTPase NRas [K07828]
- Rxra (100728437): retinoic acid receptor RXR-alpha isoform X1 [K08524]
- Rxrb (100732959): retinoic acid receptor RXR-beta isoform X2 [K08525]
- Rxrg (100731736): retinoic acid receptor RXR-gamma isoform X1 [K08526]
- Pparg (100729138): peroxisome proliferator-activated receptor gamma isoform X1 [K08530]
- Ccdc6 (100733712): coiled-coil domain-containing protein 6 [K09288]
- Ncoa4 (100719762): nuclear receptor coactivator 4 isoform X2 [K09289]
- Tpm3 (100728267): tropomyosin alpha-3 chain isoform X8 [K09290]
- Tpr (100718971): nucleoprotein TPR [K09291]
- Tfg (100727215): protein TFG isoform X1 [K09292]
- Pax8 (100733862): paired box protein Pax-8 isoform X1 [K09293]
- Ddb2 (100726538): DNA damage-binding protein 2 isoform X1 [K10140]
- Bak1 (100734553): bcl-2 homologous antagonist/killer isoform X2 [K14021]

The pathway described above: Thyroid cancer - Cavia porcellus (domestic guinea pig)
KEGG pathway cpoc05216
Class: Human Diseases > Cancer: specific types

Thyroid cancer is the most common endocrine malignancy and accounts for the majority of endocrine cancer- related deaths each year. More than 95% of thyroid carcinomas are derived from follicular cells. Their behavior varies from the indolent growing, well-differentiated papillary and follicular carcinomas (PTC and FTC, respectively) to the extremely aggressive undifferentiated carcinoma (UC). Somatic rearrangements of RET and TRK are almost exclusively found in PTC and may be found in early stages. The most distinctive molecular features of FTC are the prominence of aneuploidy and the high prevalence of RAS mutations and PAX8-PPAR{gamma} rearrangements. p53 seems to play a crucial role in the dedifferentiation process of thyroid carcinoma.
